A KEGG organism pathway
Organism: Variovorax paradoxus B4 (Prokaryotes > Bacteria > Betaproteobacteria > Variovorax)
Derived from the reference map by orthology, which does not show that the pathway is active here.

## Reactions
- Geranoyl-CoA => 3-(4-Methylpent-3-en-1-yl)pent-2-enedioyl-CoA. ATP + Geranoyl-CoA + HCO3- <=> ADP + Orthophosphate + 3-(4-Methylpent-3-en-1-yl)pent-2-enedioyl-CoA (R03494, EC 6.4.1.5). Catalysed by geranyl-CoA carboxylase alpha subunit: VAPA_1c03920; geranyl-CoA carboxylase beta subunit: VAPA_1c03930.
- 3-Hydroxy-3-(4-methylpent-3-en-1-yl)glutaryl-CoA => 7-Methyl-3-oxo-6-octenoyl-CoA. 3-Hydroxy-3-(4-methylpent-3-en-1-yl)glutaryl-CoA <=> 7-Methyl-3-oxo-6-octenoyl-CoA + Acetate (R08090, EC 4.1.3.4). Catalysed by hydroxymethylglutaryl-CoA lyase: VAPA_1c05330, VAPA_1c18430, VAPA_1c33760, mvaB (VAPA_1c48640).
- 7-Methyl-3-oxo-6-octenoyl-CoA => 5-Methylhex-4-enoyl-CoA. 7-Methyl-3-oxo-6-octenoyl-CoA + CoA <=> 5-Methylhex-4-enoyl-CoA + Acetyl-CoA (R08091, EC 2.3.1.16). Catalysed by acetyl-CoA acyltransferase: fadA1 (VAPA_1c05230), VAPA_1c08750, VAPA_1c09040, VAPA_1c26310, fadA2 (VAPA_1c35620).
- (2E)-5-Methylhexa-2,4-dienoyl-CoA => 3-Hydroxy-5-methylhex-4-enoyl-CoA. (2E)-5-Methylhexa-2,4-dienoyl-CoA + H2O <=> 3-Hydroxy-5-methylhex-4-enoyl-CoA (R08093, EC 4.2.1.17). Catalysed by enoyl-CoA hydratase: VAPA_1c47900.
- 5-Methyl-3-oxo-4-hexenoyl-CoA => 3-Methylcrotonyl-CoA. 5-Methyl-3-oxo-4-hexenoyl-CoA + CoA <=> 3-Methylcrotonyl-CoA + Acetyl-CoA (R08095, EC 2.3.1.16). Catalysed by acetyl-CoA acyltransferase: fadA1, VAPA_1c08750, VAPA_1c09040, VAPA_1c26310, fadA2.
- cis-2-Methyl-5-isopropylhexa-2,5-dienoyl-CoA => 3-Hydroxy-2,6-dimethyl-5-methylene-heptanoyl-CoA. cis-2-Methyl-5-isopropylhexa-2,5-dienoyl-CoA + H2O <=> 3-Hydroxy-2,6-dimethyl-5-methylene-heptanoyl-CoA (R06411, EC 4.2.1.17). Catalysed by enoyl-CoA hydratase: VAPA_1c47900.
- trans-2-Methyl-5-isopropylhexa-2,5-dienoyl-CoA => 3-Hydroxy-2,6-dimethyl-5-methylene-heptanoyl-CoA. trans-2-Methyl-5-isopropylhexa-2,5-dienoyl-CoA + H2O <=> 3-Hydroxy-2,6-dimethyl-5-methylene-heptanoyl-CoA (R06412, EC 4.2.1.17). Catalysed by enoyl-CoA hydratase: VAPA_1c47900.
- Links (R)-(+)-Citronellal and Citronellate. (R)-(+)-Citronellal + NAD+ + H2O <=> Citronellate + NADH + H+ (R08087, EC 1.2.1.-). Catalysed by citronellol/citronellal dehydrogenase: VAPA_1c03910.
- Citronellyl-CoA => Geranoyl-CoA. Citronellyl-CoA + Acceptor <=> Geranoyl-CoA + Reduced acceptor (R08089, EC 1.3.99.-). Catalysed by citronellyl-CoA dehydrogenase: VAPA_1c03900.
- Links (S)-(-)-Citronellal and Citronellate. (S)-(-)-Citronellal + NAD+ + H2O <=> Citronellate + NADH + H+ (R08096, EC 1.2.1.-). Catalysed by citronellol/citronellal dehydrogenase: VAPA_1c03910.
- Links beta-Citronellol and (R)-(+)-Citronellal. beta-Citronellol + NAD+ <=> (R)-(+)-Citronellal + NADH + H+ (R10125, EC 1.1.1.-). Catalysed by citronellol/citronellal dehydrogenase: VAPA_1c03910.
- Links (-)-Citronellol and (S)-(-)-Citronellal. (-)-Citronellol + NAD+ <=> (S)-(-)-Citronellal + NADH + H+ (R10126, EC 1.1.1.-). Catalysed by citronellol/citronellal dehydrogenase: VAPA_1c03910.

This pathway is Pinene, camphor and geraniol degradation - Variovorax paradoxus B4.
KEGG pathway vpd00907
Class: Metabolism > Metabolism of terpenoids and polyketides
